Protoporphyrin-IX biosynthesis in Domibacillus mangrovi

Class: Porphyrin-containing compound metabolism. Proteins placed by automatic annotation (unreviewed entries).

Sub-pathway: 5-aminolevulinate from L-glutamyl-tRNA(Glu)
Step 1 of 2: glutamyl-tRNA reductase (EC 1.2.1.70). Genes: hemA (BLL40_02275, A0A1Q5P7Q3)
  (S)-4-amino-5-oxopentanoate + tRNA(Glu) + NADP(+) = L-glutamyl-tRNA(Glu) + NADPH + H(+) [RHEA:12344]
Step 2 of 2: glutamate-1-semialdehyde 2,1-aminomutase (EC 5.4.3.8). Genes: hemL (BLL40_11560, A0A1Q5P1B4), hemL (BLL40_02250, A0A1Q5P845)
  (S)-4-amino-5-oxopentanoate = 5-aminolevulinate [RHEA:14265]

Sub-pathway: coproporphyrinogen-III from 5-aminolevulinate
Step 1 of 4: porphobilinogen synthase (EC 4.2.1.24). Genes: BLL40_02255 (A0A1Q5P7V8)
  2 5-aminolevulinate = porphobilinogen + 2 H2O + H(+) [RHEA:24064]
Step 3 of 4: uroporphyrinogen-III synthase (EC 4.2.1.75). Genes: BLL40_02260 (A0A1Q5P7T8)
  hydroxymethylbilane = uroporphyrinogen III + H2O [RHEA:18965]
Step 4 of 4: uroporphyrinogen decarboxylase (EC 4.1.1.37). Genes: hemE (BLL40_13230, A0A1Q5P0P5)
  uroporphyrinogen III + 4 H(+) = coproporphyrinogen III + 4 CO2 [RHEA:19865]
